A pathway in Canis familiaris.

Steps of the pathway (the order is not curated; it follows the arrows of the diagram):
1. 7-Dehydro- cholesterol => Cholesterol (catalysed by DHCR7; Rhea 23986)
2. 7-Dehydro- cholesterol modifies Previtamin D3 (catalysed by UV B radiation from sunlight)
3. Previtamin D3 -> Cholecalciferol (with Spontaneous isomerization)
4. Cholecalciferol -> Calcidiol (with Vitamin D from diet (GC); catalysed by (CYP2R1, CYP27A1))
5. Calcidiol is linked to Calcidiol (catalysed by Alpha globulin; Transport from Hepatocyte to kidney tissue)
6. Calcidiol -> Inactive 24,25-OH- vitamin D (catalysed by CYP24A1)
7. Calcidiol -> Calcitriol (catalysed by CYP27B1)
8. Calcitriol stimulates CYP24A1 (dashed line)
9. Calcitriol binds VDR (bound by GC)
10. VDR -> VDR targets (with (RXRA, RXRB))
11. PTH stimulates CYP24A1 (dashed line)
12. PTH stimulates CYP27B1 (dashed line)
13. (Pi, Ca) -| CYP27B1 (dashed line)

Gene products (10): RXRA, PTH, CYP2R1, DHCR7, CYP27A1, GC, RXRB, VDR, CYP24A1, CYP27B1

Small molecules: Inactive 24,25-OH- vitamin D, Calcidiol, Previtamin D3, Calcitriol, Pi, Cholecalciferol, Cholesterol, 7-Dehydro- cholesterol, Ca

This is the pathway: Vitamin D metabolism
Organism: Canis familiaris. WikiPathways WP1531.
This pathway was inferred from Homo sapiens pathway WP1531.gpml (WP1531_r142319) with a 91.0% conversion rate.
Classified as: rickets; skin fibroblast; vitamin D metabolic pathway; hepatocyte; metabolic pathway of cofactors, vitamins, nutrients; kidney cell; osteomalacia

Photochemical synthesis of vitamin D3 (cholecalciferol, D3) occurs cutaneously where pro-vitamin D3 (7-dehydrocholesterol) is converted to pre-vitamin D3 (pre-D3) in response to ultraviolet B (sunlight) exposure. DHCR7 encodes the enzyme 7-dehydrocholesterol (7-DHC) reductase, which converts 7-DHC to cholesterol, thereby removing the substrate from the synthetic pathway of vitamin D3, a precursor of 25-hydroxyvitamin D3.The finding that common variants at DHCR7 are strongly associated with circulating 25-hydroxyvitamin D concentrations suggests that this enzyme could have a larger role in regulation of vitamin D status than has previously been recognised. Vitamin D3, obtained from the isomerization of pre-vitamin D3 in the epidermal basal layers or intestinal absorption of natural and fortified foods and supplements, binds to vitamin D-binding protein (DBP) in the bloodstream, and is transported to the liver. D3 is hydroxylated by liver 25-hydroxylases (25-OHase). The resultant 25-hydroxycholecalciferol (25(OH)D3) is 1-hydroxylated in the kidney by 25-hydroxyvitamin D3-1 -hydroxylase (1-OHase). This yields the active secosteroid 1 ,25(OH)2D3 (calcitriol), which has different effects on various target tissues. The synthesis of 1,25(OH)2D3 from 25(OH)D3 is stimulated by parathyroid hormone (PTH) and suppressed by Ca2+, Pi and 1,25(OH)2D3 itself. The rate-limiting step in catabolism is the degradation of 25(OH)D3 and 1,25(OH)2D3 to 24,25(OH)D3 and 1,24,25(OH)2D3, respectively,which occurs through 24-hydroxylation by 25-hydroxyvitamin D 24-hydroxylase (24-OHase), encoded by the CYP24A1 gene. 24,25(OH)D3 and 1,24,25(OH)2D3 are consequently excreted. Vitamin D activity is mediated through binding of 1,25(OH)2D3 to the vitamin D receptor (VDR), which can regulate transcription of other genes involved in cell regulation, growth, and immunity. VDR modulates the expression of genes by forming a heterodimer complex with retinoid-X-receptors (RXR).

Proteins on this pathway have targeted assays available via the CPTAC Assay Portal.

Diagram labels: Skin; Legend; Activation; Tissue-specific regulation; Kidney; Hepatocyte; Endocrine modulators
Literature for components:
- CYP2R1: PMID 15128933
- DHCR7: PMID 20418485, 11111101, 20541252
- CYP27A1: PMID 7690968
References:
- Norman AW (2008) From vitamin D to hormone D: fundamentals of the vitamin D endocrine system essential for good health. Am J Clin Nutr. PMID 18689389
- Ahn J, Yu K, Stolzenberg-Solomon R, Simon KC, McCullough ML, Gallicchio L, Jacobs EJ, Ascherio A, Helzlsouer K, Jacobs KB, Li Q, Weinstein SJ, Purdue M, Virtamo J, Horst R, Wheeler W, Chanock S, Hunter DJ, Hayes RB, Kraft P, Albanes D (2010) Genome-wide association study of circulating vitamin D levels. Hum Mol Genet. 2010 Jul 1;19(13):2739-45. PMID 20418485
- Waterham HR et al. (2000) Biochemical and genetic aspects of 7-dehydrocholesterol reductase and Smith-Lemli-Opitz syndrome. Biochim Biophys Acta. PMID 11111101
- Guo YD et al. (1993) Transfected human liver cytochrome P-450 hydroxylates vitamin D analogs at different side-chain positions. Proc Natl Acad Sci U S A. PMID 7690968
- Thomas J Wang*, Feng Zhang*, J Brent Richards*, Bryan Kestenbaum*, Joyce B van Meurs*, Diane Berry*, Douglas P Kiel, Elizabeth A Streeten, Claes Ohlsson, Daniel L Koller, Leena Peltonen†, Jason D Cooper, Paul F O’Reilly, Denise K Houston, Nicole L Glazer, Liesbeth Vandenput, Munro Peacock, Julia Shi, Fernando Rivadeneira, Mark I McCarthy, Pouta Anneli, Ian H de Boer, Massimo Mangino, Bernet Kato, Deborah J Smyth, Sarah L Booth, Paul F Jacques, Greg L Burke, Mark Goodarzi, Ching-Lung Cheung, Myles Wolf, Kenneth Rice, David Goltzman, Nick Hidiroglou, Martin Ladouceur, Nicholas J Wareham, Lynne J Hocking, Deborah Hart, Nigel K Arden, Cyrus Cooper, Suneil Malik, William D Fraser, Anna-Liisa Hartikainen, Guangju Zhai, Helen M Macdonald, Nita G Forouhi, Ruth J F Loos, David M Reid, Alan Hakim, Elaine Dennison, Yongmei Liu, Chris Power, Helen E Stevens, Laitinen Jaana, Ramachandran S Vasan, Nicole Soranzo, Jörg Bojunga, Bruce M Psaty, Mattias Lorentzon, Tatiana Foroud, Tamara B Harris, Albert Hofman, John-Olov Jansson, Jane A Cauley, Andre G Uitterlinden, Quince Gibson, Marjo-Riitta Järvelin, David Karasik, David S Siscovick, Michael J Econs, Stephen B Kritchevsky, Jose C Florez, John A Todd*, Josee Dupuis*, Elina Hyppönen*, Timothy D Spector* (2010) Common genetic determinants of vitamin D insufficiency: a genome-wide association study Lancet,376:180-188. PMID 20541252
- Ramagopalan SV et al. (2010) A ChIP-seq defined genome-wide map of vitamin D receptor binding: Associations with disease and evolution. Genome Res. PMID 20736230
- Cheng JB et al. (2004) Genetic evidence that the human CYP2R1 enzyme is a key vitamin D 25-hydroxylase. Proc Natl Acad Sci U S A. PMID 15128933